Organism: Homo sapiens

Components:
- RAB38 (Ras-related protein Rab-38, UniProt P57729)
- OCIAD2 (OCIA domain-containing protein 2, UniProt Q56VL3)
- GPR155 (Lysosomal cholesterol signaling protein, UniProt Q7Z3F1)
- PLEKHB2 (Pleckstrin homology domain-containing family B member 2, UniProt Q96CS7)
- PGPEP1 (Pyroglutamyl-peptidase 1, UniProt Q9NXJ5)

hu.MAP: huMAP3_13101.1
Evidence: machine learning method evidence used in automatic assertion (ECO:0008004)

Complex: Predicted complex GPR155-OCIAD2-PGPEP1-PLEKHB2 and others
Complex Portal accession: CPX-13325